A KEGG organism pathway
Organism: Natrarchaeobaculum aegyptiacum (Prokaryotes > Archaea > Methanobacteriota > Natrarchaeobaculum)
Genes are placed on KEGG's reference pathway by orthology. The organism may not use every step.

Reactions
  trans,trans-Farnesyl diphosphate => Presqualene diphosphate. 2 trans,trans-Farnesyl diphosphate <=> Diphosphate + Presqualene diphosphate (R00702, EC 2.5.1.21). Catalysed by farnesyl-diphosphate farnesyltransferase: B1756_15010.
  Presqualene diphosphate => Squalene. Presqualene diphosphate + NADPH + H+ <=> Diphosphate + Squalene + NADP+ (R02872, EC 2.5.1.21). Catalysed by farnesyl-diphosphate farnesyltransferase: B1756_15010.

This pathway is Steroid biosynthesis - Natrarchaeobaculum aegyptiacum.
KEGG pathway naj00100
Class: Metabolism > Lipid metabolism
